Organism: Salix dunnii. Proteins placed by automatic annotation (unreviewed entries).

Member: alanine--glyoxylate transaminase (EC 2.6.1.44); glycine transaminase (EC 2.6.1.4). Genes: SADUNF_Sadunf10G0023500 (A0A835JRU1)
  glyoxylate + L-alanine = glycine + pyruvate [RHEA:24248]
  glycine + 2-oxoglutarate = glyoxylate + L-glutamate [RHEA:14089]
Other members. Genes: SADUNF_Sadunf03G0046700 (A0A835KDE0), SADUNF_Sadunf01G0134400 (A0A835NB06)

Pathway: C4 acid pathway (photosynthesis) in Salix dunnii.
